Organism: Fusarium coffeatum. Proteins placed by automatic annotation (unreviewed entries).

Sub-pathway: (S)-allantoin from urate
Step 1 of 3: factor independent urate hydroxylase (EC 1.7.3.3). Genes: FIESC28_07962 (A0A366RCF9)
  urate + O2 + H2O = 5-hydroxyisourate + H2O2 [RHEA:21368]

Pathway: urate degradation (purine metabolism) in Fusarium coffeatum.
